(R)-noradrenaline biosynthesis in Rhagologus leucostigma

Class: Catecholamine biosynthesis. Proteins placed by automatic annotation (unreviewed entries).

Sub-pathway: (R)-noradrenaline from dopamine
Step 1 of 1: dopamine beta-monooxygenase (EC 1.14.17.1). Genes: Dbh (RHALEU_R06968, A0A7K8CAU7)
  dopamine + 2 L-ascorbate + O2 = (R)-noradrenaline + 2 monodehydro-L-ascorbate radical + H2O [RHEA:19117]
